Roseitalea-porphyridii (paromita98/RECONSTRUCTION-OF-GENOME-SCALE-METABOLIC-MODEL): L-isoleucine biosynthesis II
Organism: Roseitalea porphyridii
16 reactions and 10 genes.

1. L-Leucine:2-oxoglutarate aminotransferase, EC 2.6.1.42
   2-Oxoglutarate + L-Leucine ⇌ L-Glutamate + 4MOP  (cytosol)
   Genes: NZ_CP036532_1_2808975_2808109

2. L-Valine:2-oxoglutarate aminotransferase, EC 2.6.1.42
   2-Oxoglutarate + L-Valine ⇌ L-Glutamate + 3-Methyl-2-oxobutanoate  (cytosol)
   Genes: NZ_CP036532_1_2808975_2808109

3. L-Isoleucine:2-oxoglutarate aminotransferase, EC 2.6.1.42
   2-Oxoglutarate + L-Isoleucine ⇌ L-Glutamate + 3MOP  (cytosol)
   Genes: NZ_CP036532_1_2808975_2808109

4. 2,3-Dihydroxy-3-methylbutanoate hydro-lyase, EC 4.2.1.9
   2,3-Dihydroxy-isovalerate → H2O + 3-Methyl-2-oxobutanoate  (cytosol)
   Genes: NZ_CP036532_1_2166692_2165052 or NZ_CP036532_1_573580_571772 or NZ_CP036532_1_775200_773545

5. (R)-2-Methylmalate hydro-lyase, EC 4.2.1.35
   D-Citramalate ⇌ H2O + Citraconate  (cytosol)
   Genes: NZ_CP036532_1_138432_139034 and NZ_CP036532_1_3413191_3414609

6. (R)-2,3-Dihydroxy-3-methylbutanoate hydro-lyase, EC 4.2.1.9
   (2R)-2,3-dihydroxy-3-methylbutanoate → H2O + 3-Methyl-2-oxobutanoate  (cytosol)
   Genes: NZ_CP036532_1_2166692_2165052 or NZ_CP036532_1_573580_571772 or NZ_CP036532_1_775200_773545

7. pyruvate:pyruvate acetaldehydetransferase (decarboxylating), EC 2.2.1.6, 4.1.3.18
   H+ + 2 Pyruvate → CO2 + ALCTT  (cytosol)
   Genes: NZ_CP036532_1_2675862_2674126 or NZ_CP036532_1_3106745_3105153

8. 2-Acetolactate pyruvate-lyase (carboxylating), EC 2.2.1.6, 4.1.3.18
   ALCTT + TPP ⇌ Pyruvate + 2-Hydroxyethyl-ThPP  (cytosol)
   Genes: NZ_CP036532_1_2675862_2674126 or NZ_CP036532_1_3106745_3105153

9. pyruvate:thiamin diphosphate acetaldehydetransferase (decarboxylating), EC 2.2.1.6, 4.1.3.18
   H+ + Pyruvate + TPP → CO2 + 2-Hydroxyethyl-ThPP  (cytosol)
   Genes: (NZ_CP036532_1_2675862_2674126 or NZ_CP036532_1_3106745_3105153) and NZ_CP036532_1_907990_908997

10. (S)-2-Aceto-2-hydroxybutanoate pyruvate-lyase (carboxylating), EC 2.2.1.6, 4.1.3.18
   2-Hydroxyethyl-ThPP + 2-Oxobutyrate ⇌ TPP + 2-Aceto-2-hydroxybutanoate  (cytosol)
   Genes: NZ_CP036532_1_2675862_2674126 or NZ_CP036532_1_3106745_3105153

11. (S)-2-Acetolactate pyruvate-lyase (carboxylating), EC 2.2.1.6, 4.1.3.18
   TPP + (2S)-2-hydroxy-2-methyl-3-oxobutanoate ⇌ Pyruvate + 2-Hydroxyethyl-ThPP  (cytosol)
   Genes: NZ_CP036532_1_2675862_2674126 or NZ_CP036532_1_3106745_3105153

12. pyruvate:2-oxobutanoate acetaldehydetransferase (decarboxylating), EC 2.2.1.6, 4.1.3.18
   H+ + Pyruvate + 2-Oxobutyrate → CO2 + 2-Aceto-2-hydroxybutanoate  (cytosol)
   Genes: NZ_CP036532_1_2675862_2674126 or NZ_CP036532_1_3106745_3105153

13. ketol-acid reductoisomerase (2-Acetolactate), EC 1.1.1.86, 1.1.1.89
   H+ + NADPH + 2-Aceto-2-hydroxybutanoate ⇌ NADP + 2,3-Dihydroxy-3-methylvalerate  (cytosol)
   Genes: NZ_CP036532_1_2665002_2663986

14. (R)-2,3-Dihydroxy-3-methylpentanoate hydro-lyase, EC 4.2.1.9
   2,3-Dihydroxy-3-methylvalerate → H2O + 3MOP  (cytosol)
   Genes: NZ_CP036532_1_2166692_2165052 or NZ_CP036532_1_573580_571772 or NZ_CP036532_1_775200_773545

15. dihydroxy-acid dehydratase (2,3-dihydroxy-3-methylpentanoate), EC 4.2.1.9
   2,3-Dihydroxy-3-methylvalerate → H2O + (R)-2-Oxo-3-methylpentanoate  (cytosol)
   Genes: NZ_CP036532_1_2166692_2165052 or NZ_CP036532_1_573580_571772 or NZ_CP036532_1_775200_773545

16. pyruvate:pyruvate acetaldehydetransferase (decarboxylating), EC 2.2.1.6, 4.1.3.18
   H+ + 2 Pyruvate → CO2 + (2S)-2-hydroxy-2-methyl-3-oxobutanoate  (cytosol)
   Genes: NZ_CP036532_1_2675862_2674126 or NZ_CP036532_1_3106745_3105153